CDP-diacylglycerol biosynthesis in Grosmannia clavigera kw1407

Class: Phospholipid metabolism. Proteins placed by automatic annotation (unreviewed entries).

Sub-pathway: CDP-diacylglycerol from sn-glycerol 3-phosphate
Step 3 of 3: phosphatidate cytidylyltransferase (EC 2.7.7.41). Genes: CMQ_2143 (F0XIT2)
  a 1,2-diacyl-sn-glycero-3-phosphate + CTP + H(+) = a CDP-1,2-diacyl-sn-glycerol + diphosphate [RHEA:16229]

Not placed at a step:
Other members. Genes: CMQ_3960 (F0X827)
